# Coenzyme metabolism > phylloquinone biosynthesis > salvage phytyl-diphosphate biosynthesis > phytyl-phosphate kinase (VTE6)

Organism: Cucumis sativus
Source: MapMan bin assignment (MapMan store resource 536)

Genes assigned to this bin (1):
- csav3_4g008250

Identifier: 7.14.1.1
Parent bin: Coenzyme metabolism > phylloquinone biosynthesis > salvage phytyl-diphosphate biosynthesis
